7962 (GEMsforTrophicLevels): Glutathione metabolism
Organism: Cyprinus carpio
15 reactions and 48 genes.

- formylglutathione + H2O => formate + GSH + H+ in the cytosol. HMR_3937 (EC 3.1.2.12), encoded by ENSCCRG00000045893. PMID 18288723.
- 2 GSH + H2O2 => GSSG + 2 H2O in the cytosol. HMR_4116 (EC 1.11.1.9, 1.11.1.15), encoded by ENSCCRG00000000348 or ENSCCRG00000007268 or ENSCCRG00000009523 or ENSCCRG00000016563 or LOC109094234 or LOC109071199 or ENSCCRG00000022775 or ENSCCRG00000025591 or ENSCCRG00000030444 or ENSCCRG00000034999 or ENSCCRG00000035082 or ENSCCRG00000035085 or ENSCCRG00000037930 or ENSCCRG00000040616. PMID 12427732, 2229017, 25178, 28781, 4209402, 6882790, 7437054.
- GSSG + H+ + NADH => 2 GSH + NAD+ in the cytosol. HMR_3868 (EC 1.8.1.7), encoded by ENSCCRG00000025425 or ENSCCRG00000026247 or ENSCCRG00000037250 or ENSCCRG00000048837. PMID 10781871, 12821209, 237878, 31912, 4380255, 8981046, 9621574.
- GSH + H2O => cys-gly + glutamate in the cytosol. HMR_4175 (EC 2.3.2.2, 3.4.11.4), encoded by ENSCCRG00000003031 or ENSCCRG00000003077 or ENSCCRG00000003137 or ENSCCRG00000004243 or ENSCCRG00000007208 or ENSCCRG00000007219 or ENSCCRG00000008546 or ENSCCRG00000022762 or ENSCCRG00000044876 or ENSCCRG00000044912 or ENSCCRG00000044922 or ENSCCRG00000051782. PMID 1968061, 3511062.
- cys-gly + H2O => cysteine + glycine in the cytosol. HMR_4328 (EC 3.4.11.1, 3.4.11.2), encoded by ENSCCRG00000021598 or ENSCCRG00000040240 or ENSCCRG00000040290 or ENSCCRG00000040557 or ENSCCRG00000041489 or ENSCCRG00000041833 or ENSCCRG00000045382 or ENSCCRG00000045441 or LOC109055958. PMID 16189153, 9751082.
- ATP + cysteine + glutamate => ADP + gamma-glutamyl-cysteine + H+ + Pi in the cytosol. HMR_4324 (EC 6.3.2.2), encoded by (ENSCCRG00000021467 or ENSCCRG00000023416) and ENSCCRG00000020090. PMID 10218110, 10978506.
- ATP + gamma-glutamyl-cysteine + glycine => ADP + GSH + H+ + Pi in the cytosol. HMR_4326 (EC 6.3.2.3), encoded by gss or ENSCCRG00000039198. PMID 10978506, 11080313, 2888673.
- alanine [cytosol] + GSH [cytosol] => (5-L-glutamyl)-L-amino acid [extracellular] + cys-gly [extracellular]. HMR_8769 (EC 2.3.2.2), encoded by ENSCCRG00000003031 or ENSCCRG00000003077 or ENSCCRG00000003137 or ENSCCRG00000004243 or ENSCCRG00000007208 or ENSCCRG00000007219 or ENSCCRG00000008546 or ENSCCRG00000022762 or ENSCCRG00000044876 or ENSCCRG00000044912 or ENSCCRG00000044922 or ENSCCRG00000051782.
- (5-L-glutamyl)-L-amino acid [extracellular] => 5-oxoproline [cytosol] + alanine [cytosol]. HMR_8770 (EC 2.3.2.4), encoded by ENSCCRG00000031297 or ENSCCRG00000039024 or ENSCCRG00000042626.
- cys-gly + H2O => cysteine + glycine in the extracellular. HMR_4329 (EC 3.4.11.1, 3.4.11.2), encoded by ENSCCRG00000021598 or ENSCCRG00000040240 or ENSCCRG00000040290 or ENSCCRG00000040557 or ENSCCRG00000041489 or ENSCCRG00000041833 or ENSCCRG00000045382 or ENSCCRG00000045441 or LOC109055958. PMID 16189153, 9751082.
- gamma-glutamyl-cysteine => 5-oxoproline + cysteine in the cytosol. HMR_4708 (EC 2.3.2.4), encoded by ENSCCRG00000031297 or ENSCCRG00000039024 or ENSCCRG00000042626. PMID 6137189.
- 2 GSH + H2O2 => GSSG + 2 H2O in the extracellular. HMR_4120 (EC 1.11.1.9, 1.11.1.15), encoded by ENSCCRG00000000348 or ENSCCRG00000007268 or ENSCCRG00000009523 or ENSCCRG00000016563 or LOC109094234 or LOC109071199 or ENSCCRG00000022775 or ENSCCRG00000025591 or ENSCCRG00000030444 or ENSCCRG00000034999 or ENSCCRG00000035082 or ENSCCRG00000035085 or ENSCCRG00000037930 or ENSCCRG00000040616. PMID 12427732, 2229017, 25178, 28781, 4209402, 6882790, 7437054.
- GSH + H2O => cys-gly + glutamate in the extracellular. HMR_4176 (EC 2.3.2.2, 3.4.11.4), encoded by ENSCCRG00000003031 or ENSCCRG00000003077 or ENSCCRG00000003137 or ENSCCRG00000004243 or ENSCCRG00000007208 or ENSCCRG00000007219 or ENSCCRG00000008546 or ENSCCRG00000022762 or ENSCCRG00000044876 or ENSCCRG00000044912 or ENSCCRG00000044922 or ENSCCRG00000051782. PMID 1968061, 3511062.
- GSSG + H+ + NADH => 2 GSH + NAD+ in the mitochondria. HMR_3869 (EC 1.8.1.7), encoded by ENSCCRG00000025425 or ENSCCRG00000026247 or ENSCCRG00000037250 or ENSCCRG00000048837. PMID 10781871, 12821209, 237878, 31912, 4380255, 8981046, 9621574.
- 2 GSH + H2O2 => GSSG + 2 H2O in the mitochondria. HMR_4121 (EC 1.11.1.9, 1.11.1.15), encoded by ENSCCRG00000000348 or ENSCCRG00000007268 or ENSCCRG00000009523 or ENSCCRG00000016563 or LOC109094234 or LOC109071199 or ENSCCRG00000022775 or ENSCCRG00000025591 or ENSCCRG00000030444 or ENSCCRG00000034999 or ENSCCRG00000035082 or ENSCCRG00000035085 or ENSCCRG00000037930 or ENSCCRG00000040616. PMID 12427732, 2229017, 25178, 28781, 4209402, 6882790, 7437054.

Genes: ENSCCRG00000025425, ENSCCRG00000026247, ENSCCRG00000037250, ENSCCRG00000048837, ENSCCRG00000045893, ENSCCRG00000000348, ENSCCRG00000007268, ENSCCRG00000009523, ENSCCRG00000016563, LOC109094234, LOC109071199, ENSCCRG00000022775, ENSCCRG00000025591, ENSCCRG00000030444, ENSCCRG00000034999, ENSCCRG00000035082, ENSCCRG00000035085, ENSCCRG00000037930, ENSCCRG00000040616, ENSCCRG00000003031, ENSCCRG00000003077, ENSCCRG00000003137, ENSCCRG00000004243, ENSCCRG00000007208, ENSCCRG00000007219, ENSCCRG00000008546, ENSCCRG00000022762, ENSCCRG00000044876, ENSCCRG00000044912, ENSCCRG00000044922, ENSCCRG00000051782, ENSCCRG00000021467, ENSCCRG00000023416, ENSCCRG00000020090, gss, ENSCCRG00000039198, ENSCCRG00000021598, ENSCCRG00000040240, ENSCCRG00000040290, ENSCCRG00000040557, ENSCCRG00000041489, ENSCCRG00000041833, ENSCCRG00000045382, ENSCCRG00000045441, LOC109055958, ENSCCRG00000031297, ENSCCRG00000039024, ENSCCRG00000042626